Escherichia fergusonii RHB31-C17
================================

Carbohydrate-active enzymes of this genome, by CAZy family (locus or protein name [GenBank protein]).
Taxonomy ID: 564
Lineage: cellular organisms; Bacteria; Pseudomonadati; Pseudomonadota; Gammaproteobacteria; Enterobacterales; Enterobacteriaceae; Escherichia
Glycoside Hydrolases (GH) in 41 proteins; GlycosylTransferases (GT) in 48 proteins; Carbohydrate Esterases (CE) in 4 proteins; Carbohydrate-Binding Modules (CBM) in 8 proteins

GH1
  HVY91_13635 [QMF18500.1]
  HVY91_18360 (AscB) [QMF19370.1]
  HVY91_13320 (BglB) [QMF18444.1]
  HVY91_08915 (BglA) [QMF17638.1]
GH2
  HVY91_07780 [QMF17431.1]
GH3
  HVY91_04005 (NagZ) [QMF16744.1]
  HVY91_05660 (BglX) [QMF17042.1]
GH4
  HVY91_01560 (CelF) [QMF16296.1]
  HVY91_13530 [QMF18480.1]
GH8
  HVY91_12135 (BcsZ) [QMF18231.1]
GH13
  HVY91_00745 (AmyA) [QMF16145.1]
  HVY91_12375 (MalS) [QMF18278.1]
  HVY91_15755 (TreC) [QMF18890.1]
GH23
  HVY91_21650 [QMF20156.1]
  HVY91_16575 (SltY) [QMF19037.1]
  HVY91_09250 (MltC) [QMF20014.1]
  HVY91_19095 (MltF) [QMF19498.1]
  HVY91_03705 (EmtA) [QMF16691.1]
GH23+CBM50+CBM50
  HVY91_17800 (MltD) [QMF19263.1]
GH24
  HVY91_21755 [QMF20176.1]
  HVY91_08025 (RrrD) [QMF17478.1]
  HVY91_16315 [QMF18990.1]
GH25
  HVY91_05510 [QMF17014.1]
GH31
  HVY91_13685 (YicI) [QMF18508.1]
GH37
  HVY91_03690 [QMF16688.1]
  HVY91_12040 (TreF) [QMF18215.1]
GH38
  HVY91_06415 (MngB) [QMF17177.1]
GH73
  HVY91_04125 (FlgJ) [QMF16767.1]
GH77
  HVY91_11505 (MalQ) [QMF18119.1]
GH102
  HVY91_17890 (MltA) [QMF19277.1]
GH103
  HVY91_18410 (MltB) [QMF19380.1]
GH104
  HVY91_00065 [QMF16017.1]
  HVY91_08360 [QMF17538.1]
GH186
  HVY91_04275 (MdoG) [QMF19967.1]
  HVY91_02435 [QMF16455.1]
GHnc
  HVY91_12370 [QMF18277.1]
  HVY91_04050 (YceG) [QMF16752.1]
GT2
  HVY91_05265 (WcaE) [QMF16970.1]
  HVY91_20225 [QMF19709.1]
  HVY91_00720 (BcsA) [QMF16141.1]
  HVY91_05285 (WcaA) [QMF16974.1]
  HVY91_11870 [QMF18187.1]
  HVY91_20725 (ArnC) [QMF19804.1]
  HVY91_12145 (BcsA) [QMF18233.1]
  HVY91_04270 (MdoH) [QMF16794.1]
  HVY91_12570 [QMF18317.1]
  HVY91_04400 (PgaC) [QMF16818.1]
GT4
  HVY91_05240 (WcaI) [QMF16966.1]
  HVY91_13855 [QMF18542.1]
  HVY91_05155 [QMF16949.1]
  HVY91_13830 (WaaB) [QMF18537.1]
  HVY91_04455 [QMF16827.1]
  HVY91_21690 [QMF20163.1]
  HVY91_14710 [QMF18693.1]
  HVY91_13815 (RfaG) [QMF18534.1]
  HVY91_05210 (WcaL) [QMF16960.1]
  HVY91_05175 [QMF16953.1]
GT5
  HVY91_11620 (GlgA) [QMF18139.1]
GT8
  HVY91_13835 (WaaO) [QMF18538.1]
  HVY91_13840 (RfaJ) [QMF18539.1]
GT9
  HVY91_13870 (RfaF) [QMF18545.1]
  HVY91_13865 (RfaC) [QMF18544.1]
  HVY91_13810 (RfaQ) [QMF18533.1]
GT19
  HVY91_17650 (LpxB) [QMF19239.1]
GT20
  HVY91_00565 (OtsA) [QMF16110.1]
GT25
  HVY91_05185 [QMF16955.1]
GT26
  HVY91_12965 (RffM) [QMF18383.1]
GT28
  HVY91_17200 (MurG) [QMF19154.1]
GT30
  HVY91_13805 (WaaA) [QMF18532.1]
GT35
  HVY91_11510 (MalP) [QMF18120.1]
  HVY91_11615 (GlgP) [QMF18138.1]
GT51
  HVY91_11390 (MrcA) [QMF18096.1]
  HVY91_17485 (MrcB) [QMF19208.1]
  HVY91_19440 (PbpC) [QMF19562.1]
  HVY91_10555 (MtgA) [QMF17941.1]
GT52
  HVY91_13825 [QMF18536.1]
GT56
  HVY91_12975 (RffT) [QMF18385.1]
GT73
  HVY91_13850 (WaaZ) [QMF18541.1]
GT83
  HVY91_20710 (ArnT) [QMF19801.1]
GT119
  HVY91_17195 (FtsW) [QMF19153.1]
  HVY91_06925 (MrdB) [QMF17267.1]
GT120
  HVY91_12970 (WzyE) [QMF18384.1]
GT121
  HVY91_13860 (RfaL) [QMF18543.1]
GTnc
  HVY91_05275 (WcaC) [QMF16972.1]
  HVY91_08710 (NrfB) [QMF17601.1]
CE4+GH153
  HVY91_04395 (PgaB) [QMF16817.1]
CE8
  HVY91_06230 [QMF17149.1]
CE9
  HVY91_06725 (NagA) [QMF17234.1]
CE11
  HVY91_17230 (LpxC) [QMF19160.1]
CBM34+GH13
  HVY91_07615 (MalZ) [QMF17399.1]
CBM48+GH13
  HVY91_11630 (GlgX) [QMF18141.1]
  HVY91_11635 (GlgB) [QMF18142.1]
CBM50
  HVY91_01005 (MepM) [QMF16191.1]
  HVY91_18600 (KbP) [QMF19413.1]
  HVY91_18185 (NlpD) [QMF19335.1]
  HVY91_08770 [QMF17610.1]